Pathway: Biosynthesis of various plant secondary metabolites - Treponema sp. OMZ 838
KEGG pathway trm00999
Organism: Treponema sp. OMZ 838 (Prokaryotes > Bacteria > Spirochaetota > Treponema)
Projected from a reference pathway through KEGG orthologs, so not all of it need apply to this organism.
Class: Metabolism > Biosynthesis of other secondary metabolites

## Reactions
L-Methionine => S-Adenosyl-L-methionine. Orthophosphate + Diphosphate + S-Adenosyl-L-methionine <=> ATP + L-Methionine + H2O (R00177, EC 2.5.1.6). Catalysed by S-adenosylmethionine synthetase: JO41_06490.
3-Dehydroshikimate => 3,5-Dehydroshikimate. 3-Dehydroshikimate + NADP+ <=> 3,5-Dehydroshikimate + NADPH + H+ (R12885, EC 1.1.1.25). Catalysed by 3-dehydroquinate dehydratase / shikimate dehydrogenase: JO41_02390.
